Molybdopterin biosynthesis in Mycolicibacterium peregrinum

Class: Cofactor biosynthesis. Proteins placed by automatic annotation (unreviewed entries).

Member: molybdopterin molybdotransferase (EC 2.10.1.1). Genes: EJD98_26770 (A0A1X2AU10), EJD98_30000 (A0A4Z0HHK0)
  adenylyl-molybdopterin + molybdate = Mo-molybdopterin + AMP + H(+) [RHEA:35047]
Member: GTP 3',8-cyclase (EC 4.1.99.22). Genes: moaA (EJD98_20040, A0A4Z0HWN2)
  GTP + AH2 + S-adenosyl-L-methionine = (8S)-3',8-cyclo-7,8-dihydroguanosine 5'-triphosphate + 5'-deoxyadenosine + L-methionine + A + H(+) [RHEA:49576]
Member: cyclic pyranopterin monophosphate synthase (EC 4.6.1.17). Genes: moaC (EJD98_20065, A0A4Z0HUN0)
  (8S)-3',8-cyclo-7,8-dihydroguanosine 5'-triphosphate = cyclic pyranopterin phosphate + diphosphate [RHEA:49580]
